Menaquinone biosynthesis in Tepidiforma thermophila

Class: Quinol/quinone metabolism. Proteins placed by automatic annotation (unreviewed entries).

Sub-pathway: menaquinol from 1,4-dihydroxy-2-naphthoate
Step 1 of 2: 1,4-dihydroxy-2-naphthoate polyprenyltransferase (EC 2.5.1.74). Genes: menA (A9A59_0517, A0A2A9HDV2), menA (A9A59_0664, A0A2A9HEQ7)
  an all-trans-polyprenyl diphosphate + 1,4-dihydroxy-2-naphthoate + H(+) = a 2-demethylmenaquinol + CO2 + diphosphate [RHEA:26478]
Step 2 of 2: demethylmenaquinone methyltransferase (EC 2.1.1.163). Genes: menG (A9A59_0665, A0A2A9HBV3)
  a 2-demethylmenaquinol + S-adenosyl-L-methionine = a menaquinol + S-adenosyl-L-homocysteine + H(+) [RHEA:42640]

Not placed at a step:
Member: o-succinylbenzoate--CoA ligase (EC 6.2.1.26). Genes: menE (A9A59_1960, A0A2A9HIQ0)
  2-succinylbenzoate + ATP + CoA = 2-succinylbenzoyl-CoA + AMP + diphosphate [RHEA:17009]
Member: 2-succinyl-5-enolpyruvyl-6-hydroxy-3-cyclohexene-1-carboxylic-acid synthase (EC 2.2.1.9). Genes: menD (A9A59_1964, A0A2A9HH83)
  isochorismate + 2-oxoglutarate + H(+) = 5-enolpyruvoyl-6-hydroxy-2-succinyl-cyclohex-3-ene-1-carboxylate + CO2 [RHEA:25593]
Member: 2-succinyl-6-hydroxy-2,4-cyclohexadiene-1-carboxylate synthase (EC 4.2.99.20). Genes: menH (A9A59_1963, A0A2A9HHW1)
  5-enolpyruvoyl-6-hydroxy-2-succinyl-cyclohex-3-ene-1-carboxylate = (1R,6R)-6-hydroxy-2-succinyl-cyclohexa-2,4-diene-1-carboxylate + pyruvate [RHEA:25597]
Member: 1,4-dihydroxy-2-naphthoyl-CoA synthase (EC 4.1.3.36). Genes: menB (A9A59_1962, A0A2A9HHU4)
  2-succinylbenzoyl-CoA + H(+) = 1,4-dihydroxy-2-naphthoyl-CoA + H2O [RHEA:26562]
